Phenylalanine, tyrosine and tryptophan biosynthesis in Lelliottia amnigena
Subsystem of Lelliottia_amnigena_S34_bc34_testmultiplegenomes (TheMEMOLab/SalmonMicrobialGenomeAtlas_SMGA), a genome-scale metabolic model of Lelliottia amnigena. It holds 21 reactions and 29 genes.
The model file names no subsystems; reactions are grouped by the subsystem or pathway that their identifiers have in BiGG, VMH, KEGG or MetaCyc, so a group may be only a fragment of its pathway.

1. L arogenate NAD plus oxidoreductase (R_rxn00525), EC 1.3.1.43, 1.3.1.79
   Nicotinamide adenine dinucleotide + L-Arogenate => CO2 + Nicotinamide adenine dinucleotide - reduced + L-Tyrosine  (cytosol)
   Genes: Lelliottia_amnigena_S34_bc34__testmultiplegenomes.RAST.CDS.3300

2. Phosphoenolpyruvate D erythrose 4 phosphate C 1 carboxyvinyltransferase phosphate hydrolysing 2 carboxy 2 oxoethyl forming (R_rxn01332), EC 2.5.1.54, 4.1.2.15
   H2O + Phosphoenolpyruvate + D-Erythrose 4-phosphate => Phosphate + 2-Dehydro-3-deoxy-D-arabino-heptonate 7-phosphate  (cytosol)
   Genes: Lelliottia_amnigena_S34_bc34__testmultiplegenomes.RAST.CDS.332 or Lelliottia_amnigena_S34_bc34__testmultiplegenomes.RAST.CDS.3301 or Lelliottia_amnigena_S34_bc34__testmultiplegenomes.RAST.CDS.331 or Lelliottia_amnigena_S34_bc34__testmultiplegenomes.RAST.CDS.1058

3. 2 Dehydro 3 deoxy D arabino heptonate 7 phosphate phosphate lyase cyclyzing (R_rxn02212), EC 4.2.3.4
   2-Dehydro-3-deoxy-D-arabino-heptonate 7-phosphate => Phosphate + 3-Dehydroquinate  (cytosol)
   Genes: Lelliottia_amnigena_S34_bc34__testmultiplegenomes.RAST.CDS.4324 or Lelliottia_amnigena_S34_bc34__testmultiplegenomes.RAST.CDS.4323

4. 3 Dehydroquinate hydro lyase (R_rxn02213), EC 4.2.1.10
   3-Dehydroquinate => H2O + 3-Dehydroshikimate  (cytosol)
   Genes: Lelliottia_amnigena_S34_bc34__testmultiplegenomes.RAST.CDS.4194

5. Shikimate NADP plus 3 oxidoreductase (R_rxn01740), EC 1.1.1.25, 1.1.1.282
   Nicotinamide adenine dinucleotide phosphate + Shikimate <=> H+ + Nicotinamide adenine dinucleotide phosphate - reduced + 3-Dehydroshikimate  (cytosol)
   Genes: Lelliottia_amnigena_S34_bc34__testmultiplegenomes.RAST.CDS.4227

6. Shikimate pyrroloquinoline quinone 3 oxidoreductase (R_rxn01742), EC 1.1.5.8, 1.1.99.25
   Pyrroloquinoline-quinone + Shikimate <=> Reduced pyrroloquinoline-quinone + 3-Dehydroshikimate  (cytosol)
   Genes: Lelliottia_amnigena_S34_bc34__testmultiplegenomes.RAST.CDS.1500

7. Quinate pyrroloquinoline quinone 3 oxidoreductase (R_rxn01364), EC 1.1.5.8, 1.1.99.25
   Pyrroloquinoline-quinone + quint => 3-Dehydroquinate + Reduced pyrroloquinoline-quinone  (cytosol)
   Genes: Lelliottia_amnigena_S34_bc34__testmultiplegenomes.RAST.CDS.1500

8. ATP shikimate 3 phosphotransferase (R_rxn01739), EC 2.7.1.71
   ATP + Shikimate => H+ + ADP + Shikimate 5-phosphate  (cytosol)
   Genes: (Lelliottia_amnigena_S34_bc34__testmultiplegenomes.RAST.CDS.5891 or Lelliottia_amnigena_S34_bc34__testmultiplegenomes.RAST.CDS.5890) or Lelliottia_amnigena_S34_bc34__testmultiplegenomes.RAST.CDS.4325

9. Phosphoenolpyruvate 3 phosphoshikimate 5 O 1 carboxyvinyl transferase (R_rxn02476), EC 2.5.1.19
   Phosphoenolpyruvate + Shikimate 5-phosphate <=> Phosphate + 5-O-(1-Carboxyvinyl)-3-phosphoshikimate  (cytosol)
   Genes: Lelliottia_amnigena_S34_bc34__testmultiplegenomes.RAST.CDS.3300 or (Lelliottia_amnigena_S34_bc34__testmultiplegenomes.RAST.CDS.553 or Lelliottia_amnigena_S34_bc34__testmultiplegenomes.RAST.CDS.554)

10. 5 O 1 Carboxyvinyl 3 phosphoshikimate phosphate lyase chorismate forming (R_rxn01255), EC 4.2.3.5
   5-O-(1-Carboxyvinyl)-3-phosphoshikimate => Phosphate + Chorismate  (cytosol)
   Genes: Lelliottia_amnigena_S34_bc34__testmultiplegenomes.RAST.CDS.3044 or Lelliottia_amnigena_S34_bc34__testmultiplegenomes.RAST.CDS.3045

11. chorismate pyruvate lyase amino accepting anthranilate forming (R_rxn00726), EC 4.1.3.27
   Ammonium + Chorismate => H2O + H+ + Pyruvate + Anthranilate  (cytosol)
   Genes: (Lelliottia_amnigena_S34_bc34__testmultiplegenomes.RAST.CDS.2018 or Lelliottia_amnigena_S34_bc34__testmultiplegenomes.RAST.CDS.2016 or Lelliottia_amnigena_S34_bc34__testmultiplegenomes.RAST.CDS.2017) and (Lelliottia_amnigena_S34_bc34__testmultiplegenomes.RAST.CDS.2020 or Lelliottia_amnigena_S34_bc34__testmultiplegenomes.RAST.CDS.2019)

12. N 5 Phospho D ribosylanthranilate pyrophosphate phosphoribosyl transferase (R_rxn00791), EC 2.4.2.18
   5-Phospho-alpha-D-ribose 1-diphosphate + Anthranilate => H+ + Diphosphate + N-(5-Phospho-D-ribosyl)anthranilate  (cytosol)
   Genes: Lelliottia_amnigena_S34_bc34__testmultiplegenomes.RAST.CDS.2020 or Lelliottia_amnigena_S34_bc34__testmultiplegenomes.RAST.CDS.2019

13. N 5 Phospho beta D ribosylanthranilate ketol isomerase (R_rxn02508), EC 5.3.1.24
   N-(5-Phospho-D-ribosyl)anthranilate <=> 1-(2-Carboxyphenylamino)-1-deoxy-D-ribulose 5-phosphate  (cytosol)
   Genes: Lelliottia_amnigena_S34_bc34__testmultiplegenomes.RAST.CDS.2021 or Lelliottia_amnigena_S34_bc34__testmultiplegenomes.RAST.CDS.2022

14. 1 2 Carboxyphenylamino 1 deoxy D ribulose 5 phosphate carboxy lyasecyclizing (R_rxn02507), EC 4.1.1.48
   H+ + 1-(2-Carboxyphenylamino)-1-deoxy-D-ribulose 5-phosphate => H2O + CO2 + C'-(3-Indolyl)-glycerol 3-phosphate  (cytosol)
   Genes: Lelliottia_amnigena_S34_bc34__testmultiplegenomes.RAST.CDS.2021 or Lelliottia_amnigena_S34_bc34__testmultiplegenomes.RAST.CDS.2022

15. 1S 2R 1 C indol 3 ylglycerol 3 phosphate D glyceraldehyde 3 phosphate lyase (R_rxn01682), EC 4.1.2.8, 4.2.1.20
   C'-(3-Indolyl)-glycerol 3-phosphate <=> Indole + Glyceraldehyde 3-phosphate  (cytosol)
   Genes: (Lelliottia_amnigena_S34_bc34__testmultiplegenomes.RAST.CDS.2025 or Lelliottia_amnigena_S34_bc34__testmultiplegenomes.RAST.CDS.2023 or Lelliottia_amnigena_S34_bc34__testmultiplegenomes.RAST.CDS.2024) and Lelliottia_amnigena_S34_bc34__testmultiplegenomes.RAST.CDS.2026

16. L serine hydro lyase adding indole L tryptophan forming (R_rxn00474), EC 4.2.1.122, 4.2.1.20
   L-Serine + Indole => H2O + L-Tryptophan  (cytosol)
   Genes: (Lelliottia_amnigena_S34_bc34__testmultiplegenomes.RAST.CDS.2025 or Lelliottia_amnigena_S34_bc34__testmultiplegenomes.RAST.CDS.2024 or Lelliottia_amnigena_S34_bc34__testmultiplegenomes.RAST.CDS.2023) and Lelliottia_amnigena_S34_bc34__testmultiplegenomes.RAST.CDS.2026

17. Chorismate pyruvate lyase amino accepting (R_rxn00727), EC 4.1.3.27
   L-Glutamine + Chorismate => H+ + Pyruvate + L-Glutamate + Anthranilate  (cytosol)
   Genes: (Lelliottia_amnigena_S34_bc34__testmultiplegenomes.RAST.CDS.2016 or Lelliottia_amnigena_S34_bc34__testmultiplegenomes.RAST.CDS.2017 or Lelliottia_amnigena_S34_bc34__testmultiplegenomes.RAST.CDS.2018) and (Lelliottia_amnigena_S34_bc34__testmultiplegenomes.RAST.CDS.2020 or Lelliottia_amnigena_S34_bc34__testmultiplegenomes.RAST.CDS.2019)

18. Chorismate pyruvatemutase (R_rxn01256), EC 5.4.99.5
   Chorismate => Prephenate  (cytosol)
   Genes: (Lelliottia_amnigena_S34_bc34__testmultiplegenomes.RAST.CDS.3300 or Lelliottia_amnigena_S34_bc34__testmultiplegenomes.RAST.CDS.3298) or Lelliottia_amnigena_S34_bc34__testmultiplegenomes.RAST.CDS.3298

19. prephenate hydro lyase decarboxylating phenylpyruvate forming (R_rxn01000), EC 4.2.1.51, 4.2.1.91
   H+ + Prephenate => H2O + CO2 + Phenylpyruvate  (cytosol)
   Genes: (Lelliottia_amnigena_S34_bc34__testmultiplegenomes.RAST.CDS.3300 or Lelliottia_amnigena_S34_bc34__testmultiplegenomes.RAST.CDS.3298) or Lelliottia_amnigena_S34_bc34__testmultiplegenomes.RAST.CDS.3298

20. Prephenate NAD plus oxidoreductasedecarboxylating (R_rxn01268), EC 1.3.1.12
   Nicotinamide adenine dinucleotide + Prephenate => CO2 + Nicotinamide adenine dinucleotide - reduced + 3-(4-Hydroxyphenyl)pyruvate  (cytosol)
   Genes: Lelliottia_amnigena_S34_bc34__testmultiplegenomes.RAST.CDS.3300 or (Lelliottia_amnigena_S34_bc34__testmultiplegenomes.RAST.CDS.553 or Lelliottia_amnigena_S34_bc34__testmultiplegenomes.RAST.CDS.554)

21. Prephenate NADP plus oxidoreductasedecarboxylating (R_rxn01269), EC 1.3.1.13
   Nicotinamide adenine dinucleotide phosphate + Prephenate => CO2 + Nicotinamide adenine dinucleotide phosphate - reduced + 3-(4-Hydroxyphenyl)pyruvate  (cytosol)
   Genes: Lelliottia_amnigena_S34_bc34__testmultiplegenomes.RAST.CDS.3300